Organism: Pseudidiomarina sediminum. Proteins placed by automatic annotation (unreviewed entries).

Sub-pathway: dimethylallyl diphosphate from (2E)-4-hydroxy-3-methylbutenyl diphosphate
Step 1 of 1: 4-hydroxy-3-methylbut-2-enyl diphosphate reductase (EC 1.17.7.4). Genes: ispH (CWI80_03515, A0A432Z973)
  dimethylallyl diphosphate + 2 oxidized [2Fe-2S]-[ferredoxin] + H2O = (2E)-4-hydroxy-3-methylbut-2-enyl diphosphate + 2 reduced [2Fe-2S]-[ferredoxin] + 2 H(+) [RHEA:24825]
  isopentenyl diphosphate + 2 oxidized [2Fe-2S]-[ferredoxin] + H2O = (2E)-4-hydroxy-3-methylbut-2-enyl diphosphate + 2 reduced [2Fe-2S]-[ferredoxin] + 2 H(+) [RHEA:24488]

Pathway: dimethylallyl diphosphate biosynthesis (isoprenoid biosynthesis) in Pseudidiomarina sediminum.
